Folate biosynthesis in unclassified Holdemanella (metagenomic species pangenome msp_0981)
Subsystem of Gut microbiome atlas model msp_0981, a genome-scale metabolic model of unclassified Holdemanella (metagenomic species pangenome msp_0981). It holds 5 reactions.
The model file names no subsystems; reactions are grouped by the subsystem or pathway that their identifiers have in BiGG, VMH, KEGG or MetaCyc, so a group may be only a fragment of its pathway.

1. Tetrahydrofolate:L-glutamate gamma-ligase (ADP-forming) (rxn00689), EC 6.3.2.17
   ATP + L-Glutamate + Tetrahydrofolate => ADP + Phosphate + H+ + THF-L-glutamate  (cytosol)

2. 2-Amino-4-hydroxy-6-hydroxymethyl-7,8-dihydropteridine:4- (rxn02200), EC 2.5.1.15
   ABEE + 6-hydroxymethyl dihydropterin => H2O + Dihydropteroate  (cytosol)

3. 7,8-dihydropteroate:L-glutamate ligase (ADP-forming) (rxn01603), EC 6.3.2.12, 6.3.2.17
   ATP + L-Glutamate + Dihydropteroate => ADP + Phosphate + H+ + Dihydrofolate  (cytosol)

4. 2-Amino-4-hydroxy-6-hydroxymethyl-7,8-dihydropteridine- (rxn02201), EC 2.5.1.15
   ABEE + 2-Amino-4-hydroxy-6-hydroxymethyl-7-8-dihydropteridinediphosphate => PPi + Dihydropteroate  (cytosol)

5. 2-Amino-4-hydroxy-6-(erythro-1,2,3-trihydroxypropyl) (rxn02986), EC 4.2.3.12
   7,8-Dihydroneopterin 3'-triphosphate <=> H+ + Triphosphate + 6-Pyruvoyltetrahydropterin  (cytosol)